Riboflavin biosynthesis in Chlamydia poikilotherma

Class: Cofactor biosynthesis. Proteins placed by automatic annotation (unreviewed entries).

Sub-pathway: 2-hydroxy-3-oxobutyl phosphate from D-ribulose 5-phosphate
Step 1 of 1: 3,4-dihydroxy-2-butanone-4-phosphate synthase (EC 4.1.99.12); GTP cyclohydrolase II (EC 3.5.4.25). Genes: ribBA (C834K_0922, A0A3B0QIE3)
  D-ribulose 5-phosphate = (2S)-2-hydroxy-3-oxobutyl phosphate + formate + H(+) [RHEA:18457]
  GTP + 4 H2O = 2,5-diamino-6-hydroxy-4-(5-phosphoribosylamino)-pyrimidine + formate + 2 phosphate + 3 H(+) [RHEA:23704]

Sub-pathway: 5-amino-6-(D-ribitylamino)uracil from GTP
Step 2 of 4: diaminohydroxyphosphoribosylaminopyrimidine deaminase (EC 3.5.4.26); 5-amino-6-(5-phosphoribosylamino)uracil reductase (EC 1.1.1.193). Genes: ribD (C834K_0923, A0A3B0Q1E4)
  2,5-diamino-6-hydroxy-4-(5-phosphoribosylamino)-pyrimidine + H2O + H(+) = 5-amino-6-(5-phospho-D-ribosylamino)uracil + NH4(+) [RHEA:21868]
  5-amino-6-(5-phospho-D-ribitylamino)uracil + NADP(+) = 5-amino-6-(5-phospho-D-ribosylamino)uracil + NADPH + H(+) [RHEA:17845]

Sub-pathway: riboflavin from 2-hydroxy-3-oxobutyl phosphate and 5-amino-6-(D-ribitylamino)uracil
Step 1 of 2: 6,7-dimethyl-8-ribityllumazine synthase (EC 2.5.1.78). Genes: ribH (C834K_0921, A0A3B0PQ87)
  (2S)-2-hydroxy-3-oxobutyl phosphate + 5-amino-6-(D-ribitylamino)uracil = 6,7-dimethyl-8-(1-D-ribityl)lumazine + phosphate + 2 H2O + H(+) [RHEA:26152]
